One subsystem of EMBL GEMs Bifidobacterium minimum LMG 11592, a genome-scale metabolic model of Bifidobacterium minimum LMG 11592: 30 reactions and 1 gene.
The model file names no subsystems; reactions are grouped by the subsystem or pathway that their identifiers have in BiGG, VMH, KEGG or MetaCyc, so a group may be only a fragment of its pathway.

reaction | equation | compartment | EC | gene rule | PMID
(R)-Propane-1,2-diol transport via diffusion (extracellular to periplasm) | (R)-Propane-1,2-diol [extracellular space] <=> (R)-Propane-1,2-diol [periplasm] | several | - | - | -
LalaDgluMdap (tripeptide) transport via diffusion (extracellular to periplasm) | L-alanine-D-glutamate-meso-2,6-diaminoheptanedioate [extracellular space] <=> L-alanine-D-glutamate-meso-2,6-diaminoheptanedioate [periplasm] | several | - | - | -
LalaDgluMdapDala (pentapeptide) transport via diffusion (extracellular to periplasm) | L-alanine-D-glutamate-meso-2,6-diaminoheptanedioate-D-alanine [extracellular space] <=> L-alanine-D-glutamate-meso-2,6-diaminoheptanedioate-D-alanine [periplasm] | several | - | - | -
Adenine transport via diffusion (extracellular to periplasm) | Adenine [extracellular space] <=> Adenine [periplasm] | several | - | - | -
D-alanyl-D-alanine (DalaDala) transport via diffusion (extracellular to periplasm) | D-Alanyl-D-alanine [extracellular space] <=> D-Alanyl-D-alanine [periplasm] | several | - | - | -
GlcNAc-anhMurNAc transport via diffusion (extracellular to periplasm) | N-Acetyl-D-glucosamine(anhydrous)N-Acetylmuramic acid [extracellular space] <=> N-Acetyl-D-glucosamine(anhydrous)N-Acetylmuramic acid [periplasm] | several | - | - | -
L-arabinose transport via diffusion (extracellular to periplasm) | L-Arabinose [extracellular space] <=> L-Arabinose [periplasm] | several | - | - | -
L-arginine transport via diffusion (extracellular to periplasm) | L-Arginine [extracellular space] <=> L-Arginine [periplasm] | several | - | - | -
Arsenite transport via diffusion (extracellular to periplasm) | Arsenite [extracellular space] <=> Arsenite [periplasm] | several | - | - | -
Calcium (Ca+2) transport via diffusion (extracellular to periplasm) | Calcium [extracellular space] <=> Calcium [periplasm] | several | 3.6.3.8 | - | -
Cadmium (Cd+2) transport via diffusion (extracellular to periplasm) | Cadmium [extracellular space] <=> Cadmium [periplasm] | several | - | - | -
Chloride (Cl-1) transport via diffusion (extracellular to periplasm) | Chloride [extracellular space] <=> Chloride [periplasm] | several | - | - | -
Cobalt (Co+2) transport via diffusion (extracellular to periplasm) | Co2+ [extracellular space] <=> Co2+ [periplasm] | several | - | - | -
L-cysteine transport via diffusion (extracellular to periplasm) | L-Cysteine [extracellular space] <=> L-Cysteine [periplasm] | several | - | - | -
D-Alanine transport via diffusion (extracellular to periplasm) | D-Alanine [extracellular space] <=> D-Alanine [periplasm] | several | - | - | -
D-arabinose transport via diffusion (extracellular to periplasm) | D Arabinose [extracellular space] <=> D Arabinose [periplasm] | several | - | WP_026647596.1 | -
Iron (II) transport via diffusion (extracellular to periplasm) | Fe2+ [extracellular space] <=> Fe2+ [periplasm] | several | - | - | -
Formamide transport via diffusion extracellular to periplasm | Formamide [extracellular space] <=> Formamide [periplasm] | several | - | - | -
H2O transport via diffusion (extracellular to periplasm) | H2O [extracellular space] <=> H2O [periplasm] | several | - | none (spontaneous) | -
Mercury (Hg+2) transport via diffusion (extracellular to periplasm) | Hg2+ [extracellular space] <=> Hg2+ [periplasm] | several | - | - | -
Potassium transport via diffusion (extracellular to periplasm) | Potassium [extracellular space] <=> Potassium [periplasm] | several | - | - | -
Magnesium (Mg+2) transport via diffusion (extracellular to periplasm) | Magnesium [extracellular space] <=> Magnesium [periplasm] | several | - | - | -
Manganese (Mn+2) transport via diffusion (extracellular to periplasm) | Mn2+ [extracellular space] <=> Mn2+ [periplasm] | several | - | - | -
Ammonia transport via diffusion (extracellular to periplasm) | Ammonium [extracellular space] <=> Ammonium [periplasm] | several | - | none (spontaneous) | -
Nitrite transport via diffusion (extracellular to periplasm) | Nitrite [extracellular space] <=> Nitrite [periplasm] | several | - | - | -
L-phenylalanine transport via diffusion (extracellular to periplasm) | L-Phenylalanine [extracellular space] <=> L-Phenylalanine [periplasm] | several | - | - | -
Ribose transport via diffusion (extracellular to periplasm) | D-Ribose [extracellular space] <=> D-Ribose [periplasm] | several | - | - | -
Shikimate transport via diffusion (extracellular to periplasm) | Shikimate [extracellular space] <=> Shikimate [periplasm] | several | - | - | -
L-tryptophan transport via diffusion (extracellular to periplasm) | L-Tryptophan [extracellular space] <=> L-Tryptophan [periplasm] | several | - | - | -
Uracil transport via diffusion (extracellular to periplasm) | Uracil [extracellular space] <=> Uracil [periplasm] | several | - | - | -

Subsystem: Transport, Outer Membrane Porin